# RNA processing > pre-RNA splicing > U2-type-intron-specific major spliceosome > U5 small nuclear ribonucleoprotein particle (snRNP) > protein factor (snRNP40/U5-40kDa)

Organism: Cucumis sativus
Source: MapMan bin assignment (MapMan store resource 536)

Genes assigned to this bin (1):
- csav3_5g030120

Identifier: 16.1.1.4.3
Parent bin: RNA processing > pre-RNA splicing > U2-type-intron-specific major spliceosome > U5 small nuclear ribonucleoprotein particle (snRNP)
